Selenocysteinyl-tRNA(Sec) biosynthesis in Janibacter alkaliphilus

Class: Aminoacyl-tRNA biosynthesis. Proteins placed by automatic annotation (unreviewed entries).

Sub-pathway: L-seryl-tRNA(Sec) from L-serine and tRNA(Sec)
Step 1 of 1: serine--tRNA ligase (EC 6.1.1.11). Genes: serS (BJY28_001306, A0A852X2Y7)
  tRNA(Ser) + L-serine + ATP = L-seryl-tRNA(Ser) + AMP + diphosphate + H(+) [RHEA:12292]
  tRNA(Sec) + L-serine + ATP = L-seryl-tRNA(Sec) + AMP + diphosphate + H(+) [RHEA:42580]

Sub-pathway: selenocysteinyl-tRNA(Sec) from L-seryl-tRNA(Sec) (bacterial route)
Step 1 of 1: L-seryl-tRNA(Sec) selenium transferase (EC 2.9.1.1). Genes: selA (BJY28_000835, A0A852WZT2)
  L-seryl-tRNA(Sec) + selenophosphate + H(+) = L-selenocysteinyl-tRNA(Sec) + phosphate [RHEA:22728]
